28045.6 (emmamglass/ProbioticsAndWomensHealth): Glycolysis / Gluconeogenesis
Organism: Mycobacterium celatum
27 reactions and 80 genes.
The model file names no subsystems; reactions are grouped by the subsystem or pathway that their identifiers have in BiGG, VMH, KEGG or MetaCyc, so a group may be only a fragment of its pathway.
Gene identifiers with a prefix, such as rge:RGE_44310, appear to be sequence matches in KEGG and can belong to other species.

- 3-Phosphoglycerate <=> 2-Phospho-D-glycerate in the cytosol. 2-Phospho-D-glycerate 2,3-phosphomutase (EC 5.4.2.1, 5.4.2.11, 5.4.2.12), encoded by rge:RGE_44310 or mph:MLP_17010 or mnv:MNVI_22940 or nmu:Nmul_A0422 or mbry:B1812_20140 or msg:MSMEI_6172.
- 2-Phospho-D-glycerate <=> H2O + Phosphoenolpyruvate in the cytosol. 14-3-2-protein (EC 4.2.1.11), encoded by mfj:MFLOJ_46810.
- ADP + Phosphoenolpyruvate + H+ <=> ATP + Pyruvate in the cytosol. ATP:pyruvate 2-O-phosphotransferase (EC 2.7.1.40), encoded by mxe:MYXE_27470 or mlp:MLM_2537.
- Pyruvate + TPP + H+ => CO2 + 2-Hydroxyethyl-ThPP in the cytosol. pyruvate dehydrogenase E1 component alpha subunit (EC 1.2.4.1, 2.2.1.6, 4.1.1.1), encoded by mxe:MYXE_33970 or mnv:MNVI_02150 or mnv:MNVI_02160 or msa:Mycsm_04004 or mnv:MNVI_11950 or mmin:MMIN_04200 or mir:OCQ_20940 or mgro:FZ046_12865 or mxe:MYXE_39350 or mnv:MNVI_40670 or mxe:MYXE_46300.
- Lipoamide + 2-Hydroxyethyl-ThPP <=> TPP + S-Acetyldihydrolipoamide in the cytosol. 2-(alpha-Hydroxyethyl)thiamine diphosphate:lipoamide (EC 1.2.4.1), encoded by mnv:MNVI_02150 or mnv:MNVI_02160 or mir:OCQ_20940.
- Dihydrolipoamide + Acetyl-CoA <=> S-Acetyldihydrolipoamide + CoA in the cytosol. DIHYDLIPACETRANS-RXN (EC 2.3.1.12), encoded by mlg:CWB41_04275 or mxe:MYXE_17730.
- 2 Oxidizedferredoxin + CoA + Pyruvate <=> 2 Reducedferredoxin + CO2 + Acetyl-CoA + H+ in the cytosol. pyruvate synthase (EC 1.2.7.-, 1.2.7.1), encoded by mnv:MNVI_01690 or mnv:MNVI_01700.
- Oxaloacetate + GTP <=> CO2 + GDP + Phosphoenolpyruvate in the cytosol. Gtp:Oxaloacetate Carboxy-Lyase (Adding Gtp;Phosphoenolpyruvate-Forming) (EC 4.1.1.32), encoded by mnv:MNVI_19310 or mav:MAV_5106.
- Dihydrolipoamide-E + NAD <=> NADH + H+ + Enzyme N6-(lipoyl)lysine in the cytosol. Enzyme N6-(Dihydrolipoyl)Lysine:Nad+ Oxidoreductase; Dihydrolipoyl Dehydrogenase (EC 1.8.1.4), encoded by pkc:PKB_2851 or mnv:MNVI_22580 or des:DSOUD_2790 or lne:FZC33_33195 or cap:CLDAP_39200 or abae:CL176_03720.
- Glucose-1-phosphate <=> D-glucose-6-phosphate in the cytosol. Phosphoglucomutase (EC 5.4.2.2, 5.4.2.5), encoded by mnv:MNVI_30270 or salx:SALLE_v1c03860.
- D-glucose-6-phosphate <=> beta-D-Glucose 6-phosphate in the cytosol. Glucose-6-Phosphate Isomerase (EC 5.1.3.15, 5.3.1.9), encoded by plab:C6361_13805 or sniv:SFSGTM_15350 or mnv:MNVI_08000.
- ATP + beta-D-Glucose <=> ADP + H+ + beta-D-Glucose 6-phosphate in the cytosol. Glucokinase (EC 2.7.1.1, 2.7.1.2), encoded by mcx:BN42_20394 or kal:KALB_1990.
- beta-D-Glucose 6-phosphate <=> D-fructose-6-phosphate in the cytosol. Glucose-6-Phosphate Isomerase (EC 5.3.1.9), encoded by plab:C6361_13805 or sniv:SFSGTM_15350 or mnv:MNVI_08000.
- Ethanol + NAD <=> NADH + H+ + Acetaldehyde in the cytosol. ALCOHOL-DEHYDROG-RXN (EC 1.1.1.1, 1.1.1.71), encoded by mxe:MYXE_21000 or mpa:MAP_1613c or bde:BDP_1109 or mthn:4412656_03991 or gpo:GPOL_c28920 or mnv:MNVI_18990 or mxe:MYXE_28270 or mit:OCO_26870 or mdx:BTO20_12475 or nco:AAW31_04245 or bpe:BP0777 or mxe:MYXE_06840 or mnv:MNVI_18740.
- Acetaldehyde + H2O + NAD <=> NADH + Acetate + 2 H+ in the cytosol. Aldehyde Dehydrogenase, Putative (Aldh) (EC 1.2.1.3, 1.2.1.5), encoded by mpa:MAP_0755 or bxe:Bxe_A0172 or mnv:MNVI_11260 or mnv:MNVI_19690 or mxe:MYXE_37550 or mxe:MYXE_47590 or mthn:4412656_00421 or myv:G155_01255 or mit:OCO_17100 or mmi:MMAR_4322 or sld:T261_0279 or mchi:AN480_17955 or mav:MAV_5202.
- ATP + CoA + Acetate => PPi + AMP + Acetyl-CoA + H+ in the cytosol. Acetyl-Coa Synthetase (EC 6.2.1.1), encoded by lok:Loa_02491 or mxe:MYXE_04120 or mxe:MYXE_48250 or mrb:Mrub_1301 or abf:AMK58_23185.
- H2O + NADP + Acetaldehyde <=> NADPH + Acetate + 2 H+ in the cytosol. Aldehyde Dehydrogenase, Putative / Antiquitin, Putative (EC 1.2.1.3, 1.2.1.4, 1.2.1.5), encoded by mav:MAV_4691.
- ATP + ALPHA-D-GLUCOSE <=> ADP + H+ + 6-O-phosphonato-alpha-D-glucopyranose in the cytosol. ATP:alpha-D-glucose 6-phosphotransferase (EC 2.7.1.1, 2.7.1.2), encoded by mcx:BN42_20394 or kal:KALB_1990.
- 6-O-phosphonato-alpha-D-glucopyranose <=> 6-O-phosphonato-beta-D-fructofuranose in the cytosol. RXN-6182 (EC 5.3.1.9), encoded by plab:C6361_13805 or sniv:SFSGTM_15350 or mnv:MNVI_08000.
- ATP + 6-O-phosphonato-beta-D-fructofuranose <=> ADP + H+ + 1,6-di-O-phosphonato-beta-D-fructofuranose in the cytosol. 6-phosphofructokinase (EC 2.7.1.11), encoded by mxe:MYXE_34240.
- 1,6-di-O-phosphonato-beta-D-fructofuranose <=> Glycerone-phosphate + Glyceraldehyde3-phosphate in the cytosol. 1,6-Diphosphofructose aldolase (EC 4.1.2.13), encoded by mxe:MYXE_07230 or mnv:MNVI_21420.
- Glyceraldehyde3-phosphate <=> Glycerone-phosphate in the cytosol. Triosephosphate Isomerase (EC 5.3.1.1), encoded by salr:FQU85_08820 or mxe:MYXE_28890.
- NAD + Phosphate + Glyceraldehyde3-phosphate <=> NADH + H+ + 1,3-Bisphospho-D-glycerate in the cytosol. 3-phosphoglyceraldehyde dehydrogenase (EC 1.2.1.12, 1.2.1.59), encoded by mnv:MNVI_37260.
- ATP + 3-Phosphoglycerate <=> ADP + 1,3-Bisphospho-D-glycerate in the cytosol. 3-PGK (EC 2.7.2.3), encoded by mia:OCU_31810.
- H2O + 1,6-di-O-phosphonato-beta-D-fructofuranose <=> Phosphate + 6-O-phosphonato-beta-D-fructofuranose in the cytosol. D-fructose 1,6-diphosphatase (EC 3.1.3.11), encoded by mnv:MNVI_06210.
- Oxaloacetate + ITP => CO2 + Phosphoenolpyruvate + IDP in the cytosol. Itp:Oxaloacetate Carboxy-Lyase (Adding Itp; Phosphoenolpyruvate-Forming) (EC 4.1.1.32), encoded by mnv:MNVI_19310 or mav:MAV_5106.
- D-Glucose <=> beta-D-Glucose in the cytosol. Aldose 1-epimerase (EC 5.1.3.3), encoded by mxe:MYXE_44620.

Genes: salr:FQU85_08820, mxe:MYXE_28890, mxe:MYXE_33970, mnv:MNVI_02150, mnv:MNVI_02160, msa:Mycsm_04004, mnv:MNVI_11950, mmin:MMIN_04200, mir:OCQ_20940, mgro:FZ046_12865, mxe:MYXE_39350, mnv:MNVI_40670, mxe:MYXE_46300, rge:RGE_44310, mph:MLP_17010, mnv:MNVI_22940, nmu:Nmul_A0422, mbry:B1812_20140, msg:MSMEI_6172, mxe:MYXE_27470, mlp:MLM_2537, mpa:MAP_0755, bxe:Bxe_A0172, mnv:MNVI_11260, mnv:MNVI_19690, mxe:MYXE_37550, mxe:MYXE_47590, mthn:4412656_00421, myv:G155_01255, mit:OCO_17100, mmi:MMAR_4322, sld:T261_0279, mchi:AN480_17955, mav:MAV_5202, mlg:CWB41_04275, mxe:MYXE_17730, pkc:PKB_2851, mnv:MNVI_22580, des:DSOUD_2790, lne:FZC33_33195, cap:CLDAP_39200, abae:CL176_03720, lok:Loa_02491, mxe:MYXE_04120, mxe:MYXE_48250, mrb:Mrub_1301, abf:AMK58_23185, mnv:MNVI_30270, salx:SALLE_v1c03860, mnv:MNVI_01690, mnv:MNVI_01700, mxe:MYXE_21000, mpa:MAP_1613c, bde:BDP_1109, mthn:4412656_03991, gpo:GPOL_c28920, mnv:MNVI_18990, mxe:MYXE_28270, mit:OCO_26870, mdx:BTO20_12475, nco:AAW31_04245, bpe:BP0777, mxe:MYXE_06840, mnv:MNVI_18740, mcx:BN42_20394, kal:KALB_1990, plab:C6361_13805, sniv:SFSGTM_15350, mnv:MNVI_08000, mxe:MYXE_07230, mnv:MNVI_21420, mnv:MNVI_37260, mia:OCU_31810, mfj:MFLOJ_46810, mnv:MNVI_19310, mav:MAV_5106, mav:MAV_4691, mxe:MYXE_44620, mxe:MYXE_34240, mnv:MNVI_06210